Organism: Terasakiella magnetica. Proteins placed by automatic annotation (unreviewed entries).

Other members. Genes: MTBPR1_60161 (A0A1C3RK45), cobA (MTBPR1_90053, A0A1C3RLS2)

Pathway: siroheme biosynthesis (porphyrin-containing compound metabolism) in Terasakiella magnetica.
